Tetrahydrofolate biosynthesis in Cellulomonas algicola

Class: Cofactor biosynthesis. Proteins placed by automatic annotation (unreviewed entries).

Sub-pathway: 5,6,7,8-tetrahydrofolate from 7,8-dihydrofolate
Step 1 of 1: dihydrofolate reductase (EC 1.5.1.3). Genes: CTKZ_30960 (A0A401V3Q5)
  (6S)-5,6,7,8-tetrahydrofolate + NADP(+) = 7,8-dihydrofolate + NADPH + H(+) [RHEA:15009]
